Lysine biosynthesis - Candidatus Blochmanniella pennsylvanica
KEGG pathway bpn00300
Organism: Candidatus Blochmanniella pennsylvanica (Prokaryotes > Bacteria > Enterobacteria > Blochmanniella)
Projected from a reference pathway through KEGG orthologs, so not all of it need apply to this organism.
Class: Metabolism > Amino acid metabolism

[Lysine biosynthesis, succinyl-DAP pathway, aspartate => lysine (module M00016, partly present)]
1. L-Aspartate => 4-Phospho-L-aspartate. ATP + L-Aspartate <=> ADP + 4-Phospho-L-aspartate (R00480, EC 2.7.2.4). Catalysed by bifunctional aspartokinase / homoserine dehydrogenase 1: thrA (BPEN_115).
2. 4-Phospho-L-aspartate => L-Aspartate 4-semialdehyde. L-Aspartate 4-semialdehyde + Orthophosphate + NADP+ <=> 4-Phospho-L-aspartate + NADPH + H+ (R02291, EC 1.2.1.11). Catalysed by aspartate-semialdehyde dehydrogenase: asd (BPEN_594).
3. L-Aspartate 4-semialdehyde => (2S,4S)-4-Hydroxy-2,3,4,5-tetrahydrodipicolinate. L-Aspartate 4-semialdehyde + Pyruvate <=> (2S,4S)-4-Hydroxy-2,3,4,5-tetrahydrodipicolinate + H2O (R10147, EC 4.3.3.7). Catalysed by 4-hydroxy-tetrahydrodipicolinate synthase: dapA (BPEN_536).
4. (2S,4S)-4-Hydroxy-2,3,4,5-tetrahydrodipicolinate => 2,3,4,5-Tetrahydrodipicolinate. 2,3,4,5-Tetrahydrodipicolinate + NAD+ + H2O <=> (2S,4S)-4-Hydroxy-2,3,4,5-tetrahydrodipicolinate + NADH + H+ (R04198, EC 1.17.1.8). Catalysed by 4-hydroxy-tetrahydrodipicolinate reductase: dapB (BPEN_125). Alternatively: 2,3,4,5-Tetrahydrodipicolinate + NADP+ + H2O <=> (2S,4S)-4-Hydroxy-2,3,4,5-tetrahydrodipicolinate + NADPH + H+ (R04199, EC 1.17.1.8). Catalysed by 4-hydroxy-tetrahydrodipicolinate reductase: dapB.
5. 2,3,4,5-Tetrahydrodipicolinate => N-Succinyl-2-L-amino-6-oxoheptanedioate. Succinyl-CoA + 2,3,4,5-Tetrahydrodipicolinate + H2O <=> CoA + N-Succinyl-2-L-amino-6-oxoheptanedioate (R04365, EC 2.3.1.117). Catalysed by 2,3,4,5-tetrahydropyridine-2,6-dicarboxylate N-succinyltransferase: dapD (BPEN_277).
6. N-Succinyl-2-L-amino-6-oxoheptanedioate <=> N-Succinyl-LL-2,6-diaminoheptanedioate. Reaction R04475. No gene is listed for this step.
7. N-Succinyl-LL-2,6-diaminoheptanedioate => LL-2,6-Diaminoheptanedioate. N-Succinyl-LL-2,6-diaminoheptanedioate + H2O <=> Succinate + LL-2,6-Diaminoheptanedioate (R02734, EC 3.5.1.18). Catalysed by succinyl-diaminopimelate desuccinylase: dapE (BPEN_534).
8. LL-2,6-Diaminoheptanedioate <=> meso-2,6-Diaminoheptanedioate (R02735, EC 5.1.1.7). Catalysed by diaminopimelate epimerase: dapF (BPEN_600).
9. meso-2,6-Diaminoheptanedioate => L-Lysine. meso-2,6-Diaminoheptanedioate <=> L-Lysine + CO2 (R00451, EC 4.1.1.20). Catalysed by diaminopimelate decarboxylase: lysA (BPEN_271).

[Further reactions]
- meso-2,6-Diaminoheptanedioate => UDP-N-acetylmuramoyl-L-alanyl-gamma-D-glutamyl-meso-2,6-diaminopimelate. ATP + UDP-N-acetylmuramoyl-L-alanyl-D-glutamate + meso-2,6-Diaminoheptanedioate <=> ADP + Orthophosphate + UDP-N-acetylmuramoyl-L-alanyl-gamma-D-glutamyl-meso-2,6-diaminopimelate (R02788, EC 6.3.2.13). Catalysed by UDP-N-acetylmuramoyl-L-alanyl-D-glutamate--2,6-diaminopimelate ligase: murE (BPEN_141).
- UDP-N-acetylmuramoyl-L-alanyl-gamma-D-glutamyl-meso-2,6-diaminopimelate => UDP-N-acetylmuramoyl-L-alanyl-D-glutamyl-6-carboxy-L-lysyl-D-alanyl-D-alanine. ATP + UDP-N-acetylmuramoyl-L-alanyl-gamma-D-glutamyl-meso-2,6-diaminopimelate + D-Alanyl-D-alanine <=> ADP + Orthophosphate + UDP-N-acetylmuramoyl-L-alanyl-D-glutamyl-6-carboxy-L-lysyl-D-alanyl-D-alanine (R04617, EC 6.3.2.10). Catalysed by UDP-N-acetylmuramoyl-tripeptide--D-alanyl-D-alanine ligase: murF (BPEN_142).
- L-Homoserine <=> L-Aspartate 4-semialdehyde. L-Homoserine + NAD+ <=> L-Aspartate 4-semialdehyde + NADH + H+ (R01773, EC 1.1.1.3). Catalysed by bifunctional aspartokinase / homoserine dehydrogenase 1: thrA.
- L-Homoserine <=> L-Aspartate 4-semialdehyde. L-Homoserine + NADP+ <=> L-Aspartate 4-semialdehyde + NADPH + H+ (R01775, EC 1.1.1.3). Catalysed by bifunctional aspartokinase / homoserine dehydrogenase 1: thrA.

[Compounds on the reference map, across all species]
Acetyl-CoA; 2-Oxoglutarate; L-Lysine; L-Aspartate; L-Homoserine; 2-Oxoadipate; L-Aspartate 4-semialdehyde; N6-(L-1,3-Dicarboxypropyl)-L-lysine; LL-2,6-Diaminoheptanedioate; meso-2,6-Diaminoheptanedioate; L-2-Aminoadipate; (R)-2-Hydroxybutane-1,2,4-tricarboxylate; 4-Phospho-L-aspartate; L-2-Amino-6-oxoheptanedioate; 2,3,4,5-Tetrahydrodipicolinate; (Z)-But-1-ene-1,2,4-tricarboxylate; L-2-Aminoadipate 6-semialdehyde; N6-Acetyl-LL-2,6-diaminoheptanedioate; N-Succinyl-LL-2,6-diaminoheptanedioate; N-Succinyl-2-L-amino-6-oxoheptanedioate; UDP-N-acetylmuramoyl-L-alanyl-gamma-D-glutamyl-meso-2,6-diaminopimelate; UDP-N-acetylmuramoyl-L-alanyl-D-glutamyl-6-carboxy-L-lysyl-D-alanyl-D-alanine; alpha-Aminoadipoyl-S-acyl enzyme; N-Acetyl-L-2-amino-6-oxopimelate; L-2-Aminoadipate adenylate; Homoisocitrate; L-Pyrrolysine; LysW-gamma-L-alpha-aminoadipate; LysW-gamma-L-alpha-aminoadipyl 6-phosphate; LysW-gamma-L-alpha-aminoadipate 6-semialdehyde; LysW-gamma-L-lysine; (2S,4S)-4-Hydroxy-2,3,4,5-tetrahydrodipicolinate; (2R,3R)-3-Methylornithine; (2R,3R)-3-Methylornithinyl-N6-lysine; (2R,3R)-3-Methylglutamyl-5-semialdehyde-N6-lysine

[Related pathways]
- Glycolysis / Gluconeogenesis; Citrate cycle (TCA cycle); Alanine, aspartate and glutamate metabolism; Glycine, serine and threonine metabolism; Lysine degradation; Peptidoglycan biosynthesis; Pyruvate metabolism
